L-tyrosine biosynthesis in Streptomyces kanasensis

Class: Amino-acid biosynthesis. Proteins placed by automatic annotation (unreviewed entries).

Sub-pathway: (4-hydroxyphenyl)pyruvate from prephenate (NAD(+) route)
Step 1 of 1: prephenate dehydrogenase (EC 1.3.1.12). Genes: ATE80_19285 (A0A100Y412)
  prephenate + NAD(+) = 3-(4-hydroxyphenyl)pyruvate + CO2 + NADH [RHEA:13869]
